Organism: Desulfobacter latus. Proteins placed by automatic annotation (unreviewed entries).

Sub-pathway: L-glutamate 5-semialdehyde from L-glutamate
Step 1 of 2: glutamate 5-kinase (EC 2.7.2.11). Genes: proB (HXW94_06770, A0A850T0T1)
  L-glutamate + ATP = L-glutamyl 5-phosphate + ADP [RHEA:14877]
Step 2 of 2: glutamate-5-semialdehyde dehydrogenase (EC 1.2.1.41). Genes: proA (HXW94_06775, A0A850T5U3)
  L-glutamate 5-semialdehyde + phosphate + NADP(+) = L-glutamyl 5-phosphate + NADPH + H(+) [RHEA:19541]

Sub-pathway: L-proline from L-glutamate 5-semialdehyde
Step 1 of 1: pyrroline-5-carboxylate reductase (EC 1.5.1.2). Genes: proC (HXW94_13130, A0A850TCE7)
  L-proline + NADP(+) = (S)-1-pyrroline-5-carboxylate + NADPH + 2 H(+) [RHEA:14109]
  L-proline + NAD(+) = (S)-1-pyrroline-5-carboxylate + NADH + 2 H(+) [RHEA:14105]

Pathway: L-proline biosynthesis (amino-acid biosynthesis) in Desulfobacter latus.
